Glycine biosynthesis in Flavobacterium zepuense

Class: Amino-acid biosynthesis. Proteins placed by automatic annotation (unreviewed entries).

Sub-pathway: glycine from L-serine
Step 1 of 1: glycine hydroxymethyltransferase (EC 2.1.2.1). Genes: glyA (FMM05_14625, A0A552UYX6)
  (6R)-5,10-methylene-5,6,7,8-tetrahydrofolate + glycine + H2O = (6S)-5,6,7,8-tetrahydrofolate + L-serine [RHEA:15481]
